7-cyano-7-deazaguanine biosynthesis in Chitinophaga lutea

Class: Purine metabolism. Proteins placed by automatic annotation (unreviewed entries).

Member: 6-carboxytetrahydropterin synthase (EC 4.1.2.50). Genes: EGT74_13140 (A0A3N4PH39), EGT74_23145 (A0A3N4PMF0)
  7,8-dihydroneopterin 3'-triphosphate + H2O = 6-carboxy-5,6,7,8-tetrahydropterin + triphosphate + acetaldehyde + 2 H(+) [RHEA:27966]
Member: 7-carboxy-7-deazaguanine synthase (EC 4.3.99.3). Genes: queE (EGT74_23000, A0A3N4PTD3)
  6-carboxy-5,6,7,8-tetrahydropterin + H(+) = 7-carboxy-7-carbaguanine + NH4(+) [RHEA:27974]
